Pathway: Pyruvate metabolism - Candida dubliniensis
KEGG pathway cdu00620
Organism: Candida dubliniensis (Eukaryotes > Fungi > Ascomycetes > Pichiomycetes)
Derived from the reference map by orthology, which does not show that the pathway is active here.
Class: Metabolism > Carbohydrate metabolism

## Pyruvate oxidation, pyruvate => acetyl-CoA (module M00307, complete in this genome)
(1) Pyruvate + Thiamin diphosphate => 2-(alpha-Hydroxyethyl)thiamine diphosphate. Pyruvate + Thiamin diphosphate <=> 2-(alpha-Hydroxyethyl)thiamine diphosphate + CO2 (R00014, EC 1.2.4.1). Catalysed by pyruvate dehydrogenase E1 component subunit alpha: CD36_46580; pyruvate dehydrogenase E1 component subunit beta: CD36_43720.
(2) 2-(alpha-Hydroxyethyl)thiamine diphosphate + Enzyme N6-(lipoyl)lysine <=> [Dihydrolipoyllysine-residue acetyltransferase] S-acetyldihydrolipoyllysine + Thiamin diphosphate (R03270, EC 1.2.4.1). Catalysed by pyruvate dehydrogenase E1 component subunit alpha: CD36_46580; pyruvate dehydrogenase E1 component subunit beta: CD36_43720.
(3) [Dihydrolipoyllysine-residue acetyltransferase] S-acetyldihydrolipoyllysine <=> Acetyl-CoA + Enzyme N6-(dihydrolipoyl)lysine. Acetyl-CoA + Enzyme N6-(dihydrolipoyl)lysine <=> CoA + [Dihydrolipoyllysine-residue acetyltransferase] S-acetyldihydrolipoyllysine (R02569, EC 2.3.1.12). Catalysed by pyruvate dehydrogenase E2 component (dihydrolipoyllysine-residue acetyltransferase): CD36_71470.
* Alternative to steps 1-3: Pyruvate => Acetyl-CoA. Pyruvate + CoA + NAD+ <=> Acetyl-CoA + CO2 + NADH + H+ (R00209, EC 1.2.1.104). Catalysed by pyruvate dehydrogenase E1 component subunit alpha: CD36_46580; pyruvate dehydrogenase E1 component subunit beta: CD36_43720; dihydrolipoyl dehydrogenase: CD36_33030; pyruvate dehydrogenase E2 component (dihydrolipoyllysine-residue acetyltransferase): CD36_71470.
(4) Enzyme N6-(dihydrolipoyl)lysine <=> Enzyme N6-(lipoyl)lysine. Enzyme N6-(dihydrolipoyl)lysine + NAD+ <=> Enzyme N6-(lipoyl)lysine + NADH + H+ (R07618, EC 1.8.1.4). Catalysed by dihydrolipoyl dehydrogenase: CD36_33030.

## Further reactions
* Oxaloacetate <=> (S)-Malate. (S)-Malate + NAD+ <=> Oxaloacetate + NADH + H+ (R00342, EC 1.1.1.37). Catalysed by malate dehydrogenase: CD36_24490, CD36_25650, CD36_41790.
* Phosphoenolpyruvate => Pyruvate. ATP + Pyruvate <=> ADP + Phosphoenolpyruvate (R00200, EC 2.7.1.40). Catalysed by pyruvate kinase: CD36_19920.
* Acetyl-CoA => Acetate. Acetyl-CoA + H2O <=> CoA + Acetate (R00227, EC 3.1.2.1). Catalysed by acetyl-CoA hydrolase: CD36_51850.
* Acetate <=> Acetyl adenylate. ATP + Acetate <=> Diphosphate + Acetyl adenylate (R00316, EC 6.2.1.1). Catalysed by acetyl-CoA synthetase: CD36_24410, CD36_04040.
* Acetyl adenylate <=> Acetyl-CoA. Acetyl adenylate + CoA <=> AMP + Acetyl-CoA (R00236, EC 6.2.1.1). Catalysed by acetyl-CoA synthetase: CD36_24410, CD36_04040.
* Acetyl-CoA => Acetoacetyl-CoA. 2 Acetyl-CoA <=> CoA + Acetoacetyl-CoA (R00238, EC 2.3.1.9). Catalysed by acetyl-CoA C-acetyltransferase: CD36_18960.
* Acetyl-CoA => (R)-2-Hydroxybutane-1,2,4-tricarboxylate. Acetyl-CoA + H2O + 2-Oxoglutarate <=> (R)-2-Hydroxybutane-1,2,4-tricarboxylate + CoA (R00271, EC 2.3.3.14). Catalysed by homocitrate synthase: CD36_04470, CD36_19070.
* Acetyl-CoA => (S)-Malate. (S)-Malate + CoA <=> Acetyl-CoA + H2O + Glyoxylate (R00472, EC 2.3.3.9). Catalysed by malate synthase: CD36_09130.
* (S)-Malate <=> Pyruvate. (S)-Malate + NAD+ <=> Pyruvate + CO2 + NADH + H+ (R00214, EC 1.1.1.38). Catalysed by malate dehydrogenase (oxaloacetate-decarboxylating): CD36_61770.
* Pyruvate => Oxaloacetate. ATP + Pyruvate + HCO3- <=> ADP + Orthophosphate + Oxaloacetate (R00344, EC 6.4.1.1). Catalysed by pyruvate carboxylase: CD36_43660.
* Acetyl-CoA => Malonyl-CoA. ATP + Acetyl-CoA + HCO3- <=> ADP + Orthophosphate + Malonyl-CoA (R00742, EC 6.4.1.2). Catalysed by acetyl-CoA carboxylase / biotin carboxylase 1: CD36_25740.
* Acetyl-CoA => alpha-Isopropylmalate. alpha-Isopropylmalate + CoA <=> Acetyl-CoA + 3-Methyl-2-oxobutanoic acid + H2O (R01213, EC 2.3.3.13). Catalysed by 2-isopropylmalate synthase: CD36_23830, CD36_00180.
* (R)-Lactate => Pyruvate. (R)-Lactate + 2 Ferricytochrome c <=> Pyruvate + 2 Ferrocytochrome c + 2 H+ (R00197, EC 1.1.2.4). Catalysed by D-lactate dehydrogenase (cytochrome): CD36_17750, CD36_00560, CD36_87270.
* Pyruvate => (R)-Lactate. Pyruvate + (R)-2-Hydroxyglutarate <=> (R)-Lactate + 2-Oxoglutarate (R11593, EC 1.1.99.40). Catalysed by (R)-2-hydroxyglutarate---pyruvate transhydrogenase: CD36_83020.
* Oxaloacetate <=> Phosphoenolpyruvate. ATP + Oxaloacetate <=> ADP + Phosphoenolpyruvate + CO2 (R00341, EC 4.1.1.49). Catalysed by phosphoenolpyruvate carboxykinase (ATP): PCK1 (CD36_25230).
* Phosphoenolpyruvate => Pyruvate. Nucleoside triphosphate + Pyruvate <=> NDP + Phosphoenolpyruvate (R02320, EC 2.7.1.40). Catalysed by pyruvate kinase: CD36_19920.
* (S)-Malate <=> Fumarate. (S)-Malate <=> Fumarate + H2O (R01082, EC 4.2.1.2). Catalysed by fumarate hydratase, class II: CD36_29890, CD36_87520.
* (S)-Lactate => Pyruvate. (S)-Lactate + 2 Ferricytochrome c <=> Pyruvate + 2 Ferrocytochrome c + 2 H+ (R00196, EC 1.1.2.3). Catalysed by L-lactate dehydrogenase (cytochrome): CD36_12610.
* Ethanol <=> Acetaldehyde. Ethanol + NADP+ <=> Acetaldehyde + NADPH + H+ (R00746, EC 1.1.1.2). Catalysed by alcohol dehydrogenase (NADP+): CD36_62710.
* Acetaldehyde <=> Acetate. Acetaldehyde + NAD+ + H2O <=> Acetate + NADH + H+ (R00710, EC 1.2.1.3). Catalysed by aldehyde dehydrogenase (NAD+): CD36_17740, CD36_71830, CD36_30260, CD36_00340.
* Ethanol <=> Acetaldehyde. Ethanol + NAD+ <=> Acetaldehyde + NADH + H+ (R00754, EC 1.1.1.1). Catalysed by S-(hydroxymethyl)glutathione dehydrogenase / alcohol dehydrogenase: FDH1 (CD36_35225); alcohol dehydrogenase, propanol-preferring: CD36_27000, CD36_54650, CD36_19080, CD36_07850.
* (R)-S-Lactoylglutathione => (R)-Lactate. (R)-S-Lactoylglutathione + H2O <=> Glutathione + (R)-Lactate (R01736, EC 3.1.2.6). Catalysed by hydroxyacylglutathione hydrolase: CD36_23390.
* Methylglyoxal <=> (S)-Lactaldehyde. (S)-Lactaldehyde + NADP+ <=> Methylglyoxal + NADPH + H+ (R02260, EC 1.1.1.283). Catalysed by NADPH-dependent methylglyoxal reductase: CD36_21010, CD36_21020, CD36_63800, CD36_52640, CD36_26830, CD36_20020.
* Methylglyoxal => (R)-Lactate. (R)-Lactate <=> Methylglyoxal + H2O (R09796, EC 4.2.1.130). Catalysed by D-lactate dehydratase: CD36_82570.
* (R)-S-Lactoylglutathione <=> Methylglyoxal. (R)-S-Lactoylglutathione <=> Glutathione + Methylglyoxal (R02530, EC 4.4.1.5). Catalysed by lactoylglutathione lyase: CD36_00430.

## Modules complete in this genome
* Pyruvate oxidation, pyruvate => acetyl-CoA (M00307)
